L-valine biosynthesis in Gossypium harknessii

Class: Amino-acid biosynthesis. Proteins placed by automatic annotation (unreviewed entries).

Sub-pathway: L-valine from pyruvate
Step 1 of 4: acetolactate synthase (EC 2.2.1.6). Genes: Gohar_008094 (A0A7J9GKR2), Gohar_026758 (A0A7J9HT23)
  2 pyruvate + H(+) = (2S)-2-acetolactate + CO2 [RHEA:25249]
Step 2 of 4: ketol-acid reductoisomerase (NADP(+)) (EC 1.1.1.86); ketol-acid reductoisomerase [NAD(P)(+)] (EC 1.1.1.383). Genes: Gohar_002958 (A0A7J9HMF7)
  (2R)-2,3-dihydroxy-3-methylbutanoate + NADP(+) = (2S)-2-acetolactate + NADPH + H(+) [RHEA:22068]
  (2R,3R)-2,3-dihydroxy-3-methylpentanoate + NADP(+) = (S)-2-ethyl-2-hydroxy-3-oxobutanoate + NADPH + H(+) [RHEA:13493]

Not placed at a step:
Other members. Genes: Gohar_014823 (A0A7J9FYD6), Gohar_008093 (A0A7J9GJT9), Gohar_011633 (A0A7J9GVA7), Gohar_000236 (A0A7J9I009), Gohar_028396 (A0A7J9IGK3)
